USP11
Organism: Homo sapiens
Evidence: text mining, prediction, high-throughput screens or automatic expansion of pathway diagrams; not curated as such by hand
Identifier: P51784
Protein name: Ubiquitin carboxyl-terminal hydrolase 11

Text-mined or predicted regulation:
Transcription factors without a cited paper, each regulates transcription of USP11: CEBPA, EGR1, ETS1, TFAP2C [PAZAR, DoRothEA confidence D]; MYC [RegNetwork, TRED, DoRothEA confidence D]